Oxidative phosphorylation in Pseudomonas aeruginosa UCBPP-PA14

Class: Energy metabolism. Proteins placed by automatic annotation (unreviewed entries).

Member: cytochrome-c oxidase (EC 7.1.1.9). Genes: ccoN (PA14_44340, A0A0H2Z9B3), ccoN (PA14_44370, A0A0H2Z9C8), ccoN-2 (PA14_40510, A0A0H2ZA12), ccoN (PA14_10500, A0A0H2ZG25), coxA (PA14_01300, A0A0H2ZK46)
  4 Fe(II)-[cytochrome c] + O2 + 8 H(+)(in) = 4 Fe(III)-[cytochrome c] + 2 H2O + 4 H(+)(out) [RHEA:11436]
Other members. Genes: ccoP (PA14_44360, A0A0H2Z804), ccoP (PA14_44400, A0A0H2Z954)
